Protein lipoylation via exogenous pathway in Gigaspora margarita

Class: Protein modification. Proteins placed by automatic annotation (unreviewed entries).

Other members. Genes: F8M41_014645 (A0A8H4ARC6)
